Pentose and glucuronate interconversions in Campylobacter concisus UNSWCD
Subsystem of AGORA2 Campylobacter concisus UNSWCD, a genome-scale metabolic model of Campylobacter concisus UNSWCD, version 2.01. It holds 9 reactions and 13 genes.

1. arabinose-5-phosphate isomerase, EC 5.3.1.13
   D-ribulose 5-phosphate(2-) ⇌ D-Arabinose 5-phosphate  (cytosol)
   Genes: UNSWCD_RS04475
   MetaNetX MNXR300

2. D ribose aldose ketose isomerase
   D-ribose ⇌ D-ribulose  (cytosol)
   Genes: UNSWCD_RS08130
   MetaNetX MNXR71594

3. D-Galactono-1,4-lactone hydroxyacylhydrolase
   gamma-D-Galactonolactone + H2O ⇌ D-Galactonate + H+  (cytosol)
   Genes: WP_035160475.1

4. glucuronate isomerase (D-glucuronate), EC 5.3.1.12
   D-glucuronate ⇌ D-Fructuronate  (cytosol)
   Genes: WP_002939544.1
   MetaNetX MNXR2849

5. glucuronate isomerase (D-galacturonate), EC 5.3.1.12
   D-Galacturonate ⇌ D-Tagaturonate  (cytosol)
   Genes: WP_002939544.1
   MetaNetX MNXR84894

6. L-ribulose-5-phosphate 3-epimerase, EC 5.1.3.22, 5.-.-.-
   L-Ribulose 5-phosphate ⇌ L-Xylulose 5-phosphate  (cytosol)
   Genes: 929793.3.1752_38.peg
   MetaNetX MNXR5347

7. UDP galactose:undecaprenyl-phosphate galactose phosphotransferase
   Undecaprenyl phosphate + UDP-D-galactose(2-) ⇌ alpha-D-Galactosyl-diphosphoundecaprenol + UMP  (cytosol)
   Genes: UNSWCD_RS03825

8. UDPglucoseNAD+ oxidoreductase, EC 1.1.1.22
   H2O + 2 NAD+ + UDPglucose ⇌ 3 H+ + 2 NADH + UDP-D-glucuronate  (cytosol)
   Genes: WP_002939912.1 or (WP_002939786.1 or UNSWCD_RS03880 or UNSWCD_RS02755 or UNSWCD_RS02765)
   MetaNetX MNXR70030

9. xylose isomerase, EC 5.3.1.5
   aldehydo-D-xylose ⇌ D-xylulose  (cytosol)
   Genes: WP_004317471.1 or UNSWCD_RS01340
   MetaNetX MNXR93714

Genes: UNSWCD_RS04475, UNSWCD_RS08130, WP_035160475.1, WP_002939544.1, 929793.3.1752_38.peg, UNSWCD_RS03825, WP_002939912.1, WP_002939786.1, UNSWCD_RS03880, UNSWCD_RS02755, UNSWCD_RS02765, WP_004317471.1, UNSWCD_RS01340